Pathway: Folate transport and metabolism - Pungitius pungitius (ninespine stickleback)
KEGG pathway ppug04981
Organism: Pungitius pungitius (ninespine stickleback) (Eukaryotes > Animals > Fishes > other Teleostei)
The steps and any description are KEGG's general ones. This genome's genes are matched to them by orthology.
Class: Organismal Systems > Digestive system

Genes:
- zgc:153031 (119196427): dihydrofolate reductase [K00287; EC 1.5.1.3]
- dhfr (119225599): dihydrofolate reductase [K00287; EC 1.5.1.3]
- mthfd1b (119227835): methylenetetrahydrofolate dehydrogenase (NADP+) / methenyltetrahydrofolate cyclohydrolase / formyltetrahydrofolate synthetase [K00288; EC 1.5.1.5, 3.5.4.9, 6.3.4.3]
- 119224706: betaine--homocysteine S-methyltransferase 1-like [K00544; EC 2.1.1.5]
- 119224707: betaine--homocysteine S-methyltransferase 1-like [K00544; EC 2.1.1.5]
- 119225361: betaine--homocysteine S-methyltransferase 1-like [K00544; EC 2.1.1.5]
- 119225362: betaine--homocysteine S-methyltransferase 1-like [K00544; EC 2.1.1.5]
- bhmt (119226903): betaine--homocysteine S-methyltransferase 1-like [K00544; EC 2.1.1.5]
- zgc:172121 (119216757): homocysteine S-methyltransferase [K00547; EC 2.1.1.10]
- mtr (119212730): methionine synthase [K00548; EC 2.1.1.13]
- tyms (119198527): thymidylate synthase [K00560; EC 2.1.1.45]
- shmt2 (119229844): glycine hydroxymethyltransferase [K00600; EC 2.1.2.1]
- fpgs (119226274): folylpolyglutamate synthase [K01930; EC 6.3.2.17]
- mthfs (119225125): 5-formyltetrahydrofolate cyclo-ligase [K01934; EC 6.3.3.2]
- 119198176: ATP-binding cassette, subfamily C (CFTR/MRP), member 1 [K05665; EC 7.6.2.3]
- abcc6a (119217698): ATP-binding cassette, subfamily C (CFTR/MRP), member 1 [K05665; EC 7.6.2.3]
- abcc1 (119221053): ATP-binding cassette, subfamily C (CFTR/MRP), member 1 [K05665; EC 7.6.2.3]
- abcc2 (119214313): ATP-binding cassette, subfamily C (CFTR/MRP), member 2 [K05666]
- abcc3 (119212538): ATP-binding cassette, subfamily C (CFTR/MRP), member 3 [K05667]
- wu:fb13g09 (119211157): ATP-binding cassette, subfamily C (CFTR/MRP), member 5 [K05668]
- abcg2d (119218315): broad substrate specificity ATP-binding cassette transporter ABCG2d [K05681]
- abcg2b (119218345): broad substrate specificity ATP-binding cassette transporter ABCG2b [K05681]
- abcg2a (119222911): broad substrate specificity ATP-binding cassette transporter ABCG2 isoform X1 [K05681]
- slc22a6l (119215426): MFS transporter, OCT family, solute carrier family 22 (organic anion transporter), member 6 [K08203]
- folr (119214001): folate receptor [K13649]
- slco2b1 (119215305): solute carrier organic anion transporter family, member 2B [K14352]
- slc19a1 (119221678): solute carrier family 19 (folate transporter), member 1 [K14609]
- slc46a1 (119210585): MFS transporter, PCFT/HCP family, solute carrier family 46 (folate transporter), member 1 [K14613]
- mthfr (119223711): methylenetetrahydrofolate reductase (NADPH) [K25004; EC 1.5.1.53]
